Nucleotides and nucleic acids in Thermosulfidibacter takaii ABI70S6
Subsystem of EMBL GEMs Thermosulfidibacter takaii ABI70S6, a genome-scale metabolic model of Thermosulfidibacter takaii ABI70S6. It holds 3 reactions and 4 genes.
The model file names no subsystems; reactions are grouped by the subsystem or pathway that their identifiers have in BiGG, VMH, KEGG or MetaCyc, so a group may be only a fragment of its pathway.

1. Deoxycytidine kinase (ADADir), EC 2.7.1.145, 2.7.1.213, 2.7.1.74
   ATP + Deoxycytidine -> ADP + DCMP + H+  (cytosol)

2. Phosphoribosylformylglycinamidine synthase (PRFGS_1), EC 6.3.5.3
   ATP + N2-Formyl-N1-(5-phospho-D-ribosyl)glycinamide + L-Glutamine + H2O -> ADP + 2-(Formamido)-N1-(5-phospho-D-ribosyl)acetamidine + L-Glutamate + 2 H+ + Phosphate  (cytosol)
   Genes: WP_068550630.1 and WP_068550631.1 and WP_083498561.1

3. Phosphoribosylaminoimidazole synthetase (PRAIS_1), EC 6.3.3.1
   ATP + 2-(Formamido)-N1-(5-phospho-D-ribosyl)acetamidine -> ADP + 5-amino-1-(5-phospho-D-ribosyl)imidazole + H+ + Phosphate  (cytosol)
   Genes: WP_068548537.1

Genes: WP_068548537.1, WP_068550630.1, WP_068550631.1, WP_083498561.1